Coenzyme A biosynthesis in Adhaeribacter pallidiroseus

Class: Cofactor biosynthesis. Proteins placed by automatic annotation (unreviewed entries).

Sub-pathway: CoA from (R)-pantothenate
Step 1 of 5: pantothenate kinase (EC 2.7.1.33). Genes: coaX (AHMF7616_04530, A0A369QSU9)
  (R)-pantothenate + ATP = (R)-4'-phosphopantothenate + ADP + H(+) [RHEA:16373]
Step 4 of 5: pantetheine-phosphate adenylyltransferase (EC 2.7.7.3). Genes: coaD (AHMF7616_01199, A0A369QGD3)
  (R)-4'-phosphopantetheine + ATP + H(+) = 3'-dephospho-CoA + diphosphate [RHEA:19801]
Step 5 of 5: dephospho-CoA kinase (EC 2.7.1.24). Genes: coaE (AHMF7616_00870, A0A369QJ12)
  3'-dephospho-CoA + ATP = ADP + CoA + H(+) [RHEA:18245]
